Target: Entpd3
Organism: Mus musculus (translated from human by orthology)
Evidence: text mining, prediction, high-throughput screens or automatic expansion of pathway diagrams; not curated as such by hand
Identifier: Q8BFW6
Protein name: Ectonucleoside triphosphate diphosphohydrolase 3

Text-mined or predicted regulation:
Transcription factors without a cited paper, each regulates transcription of Entpd3: E2f1, Egr1, Esr1, Fos, Foxa1, Gata3, Hnf4a, Stat1, Tfap2c [PAZAR, DoRothEA confidence D]; Sox2 [ARACNe-GTEx, PAZAR, DoRothEA confidence D]; Spi1 [ENCODE-distal]